MapMan bin: Protein translocation > chloroplast > outer envelope TOC translocation system > receptor GTPase (Toc90/120/132/159)
Species: Tripterygium wilfordii
Database: MapMan bin assignment (PLAZA 5.0)
Identifier: 23.1.2.2
Parent bin: Protein translocation > chloroplast > outer envelope TOC translocation system

Genes assigned to this bin (4):
- TWI09G0527
- TWI23G0371
- TWI31G1249
- TWI32G0843
